L-methionine biosynthesis via salvage pathway in Streptococcus pneumoniae TIGR4

Class: Amino-acid biosynthesis. Proteins placed by automatic annotation (unreviewed entries).

Sub-pathway: S-methyl-5-thio-alpha-D-ribose 1-phosphate from S-methyl-5'-thioadenosine (hydrolase route)
Step 1 of 2: adenosylhomocysteine nucleosidase (EC 3.2.2.9). Genes: mtf (SP_0991, A0A0H2UPP7)
  5'-deoxyadenosine + H2O = 5-deoxy-D-ribose + adenine [RHEA:29859]
